Organism: Hoyosella subflava DQS3-9A1, genome GCF_000214175.1 (Actinomycetota); 2 of 2 orthologous groups of one pathway present.

- AceA, Isocitrate lyase (COG2224; EC 4.1.3.1): AS9A_RS02950 (WP_013805408.1, 428 aa)
  D-threo-isocitrate = glyoxylate + succinate
- AceB, Malate synthase (COG2225; EC 2.3.3.9): AS9A_RS15060 (WP_013807927.1, 724 aa)
  glyoxylate + acetyl-CoA + H2O = (S)-malate + CoA + H(+)

Pathway or system: TCA cycle, glyoxylate bypass.
